One subsystem of EMBL GEMs Chlorobium luteolum DSM 273, a genome-scale metabolic model of Chlorobium luteolum DSM 273: 18 reactions and 11 genes.
The model file names no subsystems; reactions are grouped by the subsystem or pathway that their identifiers have in BiGG, VMH, KEGG or MetaCyc, so a group may be only a fragment of its pathway.

- S-Adenosyl-L-homocysteine + H2O <=> Adenosine + L-Homocysteine in the cytosol. Adenosylhomocysteinase (EC 3.3.1.1), encoded by WP_011357424.1.
- L-Homocysteine + L-Serine => L-Cystathionine + H2O in the cytosol. Cystathionine beta synthase (EC 4.2.1.22), encoded by WP_041463977.1.
- L-Cystathionine + H2O => 2-Oxobutanoate + L-Cysteine + Ammonium in the cytosol. Cystathionine g lyase (EC 4.4.1.1), encoded by WP_011358277.1.
- L-Cysteine + O Acetyl L homoserine => Acetate + L-Cystathionine + H+ in the cytosol. Metb1 (EC 2.5.1.48), encoded by WP_011358277.1.
- L-Cystathionine + H2O => L-Homocysteine + Ammonium + Pyruvate in the cytosol. Cystathionine b-lyase (EC 4.4.1.8), encoded by WP_011358277.1 or WP_011358289.1.
- 5-Methyltetrahydrofolate + L-Homocysteine => H+ + L-Methionine + 5,6,7,8-Tetrahydrofolate in the cytosol. Methionine synthase (EC 2.1.1.13), encoded by WP_011357078.1.
- ATP + H2O + L-Methionine => S-Adenosyl-L-methionine + Phosphate + Diphosphate in the cytosol. Methionine adenosyltransferase (EC 2.5.1.6), encoded by WP_011357310.1 or WP_011357425.1.
- Hydrogen peroxide + L-Methionine => H2O + L-Methionine Sulfoxide in the cytosol. Methionine oxidation (spontaneous), spontaneous (no gene).
- L-Methionine Sulfoxide + Reduced thioredoxin => H2O + L-Methionine + Oxidized thioredoxin in the cytosol. L-methionine-S-oxide reductase (EC 1.8.4.14), encoded by WP_011357641.1.
- Hydrogen peroxide + L-Methionine => H2O + L-methionine-R-sulfoxide in the cytosol. Methionine oxidation 2 (spontaneous), spontaneous (no gene).
- L-methionine-R-sulfoxide + Reduced thioredoxin => H2O + L-Methionine + Oxidized thioredoxin in the cytosol. L-methionine-R-sulfoxide reductase (EC 1.8.4.14), encoded by WP_011357641.1.
- 5-Methyltetrahydrofolate + L-Homocysteine => L-Methionine + 5,6,7,8-Tetrahydrofolate in the cytosol. METS (EC 2.1.1.13), encoded by WP_011357078.1.
- L-Cysteine + O-Succinyl-L-homoserine => L-Cystathionine + H+ + Succinate in the cytosol. O-succinylhomoserine lyase (L-cysteine) (EC 2.5.1.48), encoded by WP_011357350.1 or WP_011358277.1.
- Acetyl-CoA + L-Homoserine <=> Coenzyme A + O Acetyl L homoserine in the cytosol. Homoserine O trans acetylase (EC 2.3.1.31), encoded by WP_011358278.1 or WP_041464018.1.
- Hydrogen sulfide + O Acetyl L homoserine => Acetate + H+ + L-Homocysteine in the cytosol. O acetylhomoserine  thiol  lyase (EC 2.5.1.49), encoded by WP_011357350.1 or WP_011358277.1 or WP_011358278.1.
- L-Homoserine + Succinyl-CoA => Coenzyme A + O-Succinyl-L-homoserine in the cytosol. Homoserine O-succinyltransferase (EC 2.3.1.46), no gene assigned.
- Hydrogen sulfide + O-Succinyl-L-homoserine => H+ + L-Homocysteine + Succinate in the cytosol. O-succinylhomoserine lyase (H2S) (EC 2.5.1.48), encoded by WP_011358277.1 or WP_011358278.1.
- H2O + O-Succinyl-L-homoserine => 2-Oxobutanoate + H+ + Ammonium + Succinate in the cytosol. O succinylhomoserine lyase  elimination   reversible (EC 4.2.99.9), encoded by WP_011358277.1 or WP_011358289.1.

Subsystem: Methionine Metabolism